# Viral life cycle - HIV-1 - Mycolicibacter hiberniae
KEGG pathway mhib03250
Organism: Mycolicibacter hiberniae (Prokaryotes > Bacteria > Actinomycetota > Mycolicibacter)
Genes are placed on KEGG's reference pathway by orthology. The organism may not use every step.
Class: Genetic Information Processing > Information processing in viruses

Genes:
  ppiA (MHIB_36360): peptidyl-prolyl cis-trans isomerase [K03767; EC 5.2.1.8]
